Type VI secretion system in Chryseolinea soli KIS68-18

Genome GCF_003589925.1 (Bacteroidota); 2 of 25 orthologous groups present.

- TssI, Type VI secretion system spike component VgrG/TssI (COG3501): D4L85_RS26950 (WP_119757219.1, 571 aa)
- PAAR, Type VI secretion system tip component, contains N-terminal Pro-Ala-Ala-Arg (PAAR) domain (COG4104): D4L85_RS26955 (WP_119757220.1, 102 aa)
Not found in this genome: TssA (COG3515), TssB (COG3516), TssC (COG3517), TssD (COG3157), TssE (COG3518), TssF (COG3519), TssG (COG3520), TssJ (COG3521), TssK (COG3522), TssL (COG3455), TssM (COG3523), TssN (COG6047), TssO (COG6048), Fha1 (COG3456), TagF (COG3913), TagJ (COG4455), TagO (COG6040), Tai4 (COG6045), Tsi6 (COG6042), Tsi6 (COG6043), TsiV (COG6046), Tae4 (COG6044), VasL (COG6041)
